One subsystem of EMBL GEMs Desulfacinum infernum DSM 9756, a genome-scale metabolic model of Desulfacinum infernum DSM 9756: 4 reactions.
The model file names no subsystems; reactions are grouped by the subsystem or pathway that their identifiers have in BiGG, VMH, KEGG or MetaCyc, so a group may be only a fragment of its pathway.

- (R)-3-Hydroxydecanoyl-[acyl-carrier protein] + CoA ⇌ Acyl carrier protein + (R)-Hydroxydecanoyl-CoA in the cytosol. 3 Hydroxyacyl ACPCoA Transacylase, no gene assigned.
- (R)-3-Hydroxydodecanoyl-[acyl-carrier protein] + CoA ⇌ Acyl carrier protein + (R)-3-Hydroxydodecanoyl-CoA in the cytosol. 3 Hydroxyacyl ACPCoA Transacylase, no gene assigned.
- 3-Oxododecanoyl-CoA + H+ + NADPH ⇌ NADP+ + (R)-3-Hydroxydodecanoyl-CoA in the cytosol. R  Hydroxyacyl CoANADP oxidoreductase, no gene assigned.
- 3-Oxodecanoyl-CoA + H+ + NADPH ⇌ NADP+ + (R)-Hydroxydecanoyl-CoA in the cytosol. 3R  3 Hydroxyacyl CoANADP oxidoreductase (EC 1.1.1.36), no gene assigned.

Subsystem: PHAs Metabolism